Fructose and mannose metabolism in Syntrophus aciditrophicus SB
Subsystem of AGORA2 Syntrophus aciditrophicus SB, a genome-scale metabolic model of Syntrophus aciditrophicus SB, version 2.01. It holds 7 reactions and 9 genes.

1. D-Fructose 1-Phosphate D-Glyceraldehyde-3-Phosphate-Lyase, EC 4.1.2.13
   D-Fructose 1-phosphate ⇌ Dihydroxyacetone phosphate + D-Glyceraldehyde  (cytosol)
   Genes: SYN_RS03620

2. Mannose-1-Phosphate Guanylyltransferase (GDP), EC 2.7.7.22
   GDP + H+ + D-Mannose 1-phosphate → GDP-alpha-D-mannose(2-) + phosphate  (cytosol)
   Genes: SYN_RS05305 or SYN_RS05225 or SYN_RS12345

3. GDP-D-Mannose Dehydratase, EC 4.2.1.47
   GDP-alpha-D-mannose(2-) → GDP-4-dehydro-6-deoxy-alpha-D-mannose(2-) + H2O  (cytosol)
   Genes: SYN_RS11180

4. Phosphomannomutase, EC 5.4.2.8
   D-Mannose 1-phosphate ⇌ D-Mannose 6-phosphate  (cytosol)
   Genes: SYN_RS05770

5. Mannose-6-Phosphate Isomerase, EC 5.3.1.8
   D-Mannose 6-phosphate ⇌ D-Fructose 6-phosphate  (cytosol)
   Genes: SYN_RS05455 or SYN_RS05225

6. D-Sorbitol Dehydrogenase (D-Fructose Producing), EC 1.1.1.14, 1.1.1.15
   NAD+ + D-glucitol → D-Fructose + H+ + NADH  (cytosol)
   Genes: SYN_RS12300

7. Hexokinase (D-Fructose:ATP), EC 2.7.1.1, 2.7.1.4
   ATP + D-Fructose → ADP + D-Fructose 6-phosphate + H+  (cytosol)
   Genes: SYN_RS09220

Genes: SYN_RS03620, SYN_RS11180, SYN_RS09220, SYN_RS05305, SYN_RS05225, SYN_RS12345, SYN_RS05455, SYN_RS05770, SYN_RS12300